Organism: Actinopolymorpha rutila. Proteins placed by automatic annotation (unreviewed entries).

Sub-pathway: L-glutamate 5-semialdehyde from L-glutamate
Step 1 of 2: glutamate 5-kinase (EC 2.7.2.11). Genes: proB (F4554_001803, A0A852ZAC3)
  L-glutamate + ATP = L-glutamyl 5-phosphate + ADP [RHEA:14877]
Step 2 of 2: glutamate-5-semialdehyde dehydrogenase (EC 1.2.1.41). Genes: proA (F4554_001805, A0A852Z7B4)
  L-glutamate 5-semialdehyde + phosphate + NADP(+) = L-glutamyl 5-phosphate + NADPH + H(+) [RHEA:19541]

Sub-pathway: L-proline from L-glutamate 5-semialdehyde
Step 1 of 1: pyrroline-5-carboxylate reductase (EC 1.5.1.2). Genes: proC (F4554_005261, A0A852ZK59)
  L-proline + NAD(+) = (S)-1-pyrroline-5-carboxylate + NADH + 2 H(+) [RHEA:14105]
  L-proline + NADP(+) = (S)-1-pyrroline-5-carboxylate + NADPH + 2 H(+) [RHEA:14109]

Not placed at a step:
Other members. Genes: F4554_002513 (A0A852ZCH8)

Pathway: L-proline biosynthesis (amino-acid biosynthesis) in Actinopolymorpha rutila.
